Lactobacillus_kitasatonis_MAG_01__testmultiplegenomes_RAST_fbamodel_SEED_model (TheMEMOLab/SalmonMicrobialGenomeAtlas_SMGA): Riboflavin metabolism
Organism: Lactobacillus kitasatonis
3 reactions and 2 genes.
The model file names no subsystems; reactions are grouped by the subsystem or pathway that their identifiers have in BiGG, VMH, KEGG or MetaCyc, so a group may be only a fragment of its pathway.

reaction | equation | compartment | EC | gene rule | PMID
ATP:riboflavin 5'-phosphotransferase | ATP + Riboflavin <=> ADP + FMN + H+ | cytosol_0 | 2.7.1.26 | Lactobacillus_kitasatonis_MAG_01__testmultiplegenomes.RAST.CDS.816 | -
ATP:FMN adenylyltransferase | ATP + FMN => PPi + FAD | cytosol_0 | 2.7.7.2 | Lactobacillus_kitasatonis_MAG_01__testmultiplegenomes.RAST.CDS.816 | -
5 amino 6 D ribitylaminouracil butanedionetransferase | 4--1-D-Ribitylamino-5-aminouracil + 3-4-dihydroxy-2-butanone4-phosphate => 2 H2O + Phosphate + H+ + 6-7-Dimethyl-8--1-D-ribityllumazine | cytosol_0 | 2.5.1.78 | Lactobacillus_kitasatonis_MAG_01__testmultiplegenomes.RAST.CDS.1187 | -